1-deoxy-D-xylulose 5-phosphate biosynthesis in Anseongella ginsenosidimutans

Class: Metabolic intermediate biosynthesis. Proteins placed by automatic annotation (unreviewed entries).

Sub-pathway: 1-deoxy-D-xylulose 5-phosphate from D-glyceraldehyde 3-phosphate and pyruvate
Step 1 of 1: 1-deoxy-D-xylulose-5-phosphate synthase (EC 2.2.1.7). Genes: dxs (EDD80_1145, A0A4R3KN56)
  D-glyceraldehyde 3-phosphate + pyruvate + H(+) = 1-deoxy-D-xylulose 5-phosphate + CO2 [RHEA:12605]
